Organism: Coffea canephora
Source: MapMan bin assignment (PLAZA 5.0)

Classical (4):
Cc01_g11150, Cc05_g14940, Cc02_g36510, Cc10_g06630

Subgroup 2 (1):
Cc07_g06680

Fasciclin-type (9):
Cc06_g03830 Cc06_g06900 Cc05_g02420 Cc05_g07830 Cc01_g12820 Cc05_g14940 Cc02_g36510 Cc01_g11300 Cc00_g06800

Xylogen-type (8):
Cc01_g02420, Cc01_g19240, Cc01_g19250, Cc02_g21750, Cc02_g26830, Cc03_g04020, Cc06_g09270, Cc06_g15620

Glycosylation (6):
Cc08_g00400 Cc02_g02020 Cc08_g15640 Cc11_g13750 Cc04_g17240 Cc09_g08720

MapMan bin: Cell wall organisation > cell wall proteins > hydroxyproline-rich glycoprotein activities > arabinogalactan-protein activities
Identifier: 21.4.1.1
Parent bin: Cell wall organisation > cell wall proteins > hydroxyproline-rich glycoprotein activities
Child terms with annotated genes: Cell wall organisation > cell wall proteins > hydroxyproline-rich glycoprotein activities > arabinogalactan-protein activities > classical arabinogalactan protein (4); Cell wall organisation > cell wall proteins > hydroxyproline-rich glycoprotein activities > arabinogalactan-protein activities > lysine-rich arabinogalactan protein (1); Cell wall organisation > cell wall proteins > hydroxyproline-rich glycoprotein activities > arabinogalactan-protein activities > Fasciclin-type arabinogalactan protein (FLA) (9); Cell wall organisation > cell wall proteins > hydroxyproline-rich glycoprotein activities > arabinogalactan-protein activities > Xylogen-type arabinogalactan protein (XYP/XYLP) (8); Cell wall organisation > cell wall proteins > hydroxyproline-rich glycoprotein activities > arabinogalactan-protein activities > arabinogalactan protein glycosylation (6)
